Organism: Clostridium thermobutyricum. Proteins placed by automatic annotation (unreviewed entries).

Sub-pathway: (S)-dihydroorotate from bicarbonate
Step 1 of 3: carbamoyl-phosphate synthase (glutamine-hydrolyzing) (EC 6.3.5.5); glutaminase (EC 3.5.1.2). Genes: carA (HMPREF1092_02618, N9WBR1)
  hydrogencarbonate + L-glutamine + 2 ATP + H2O = carbamoyl phosphate + L-glutamate + 2 ADP + phosphate + 2 H(+) [RHEA:18633]
  L-glutamine + H2O = L-glutamate + NH4(+) [RHEA:15889]
Step 1 of 3: carbamoyl-phosphate synthase (glutamine-hydrolyzing) (EC 6.3.5.5); carbamoyl-phosphate synthase (ammonia) (EC 6.3.4.16). Genes: carB (HMPREF1092_02617, N9WC46)
  hydrogencarbonate + L-glutamine + 2 ATP + H2O = carbamoyl phosphate + L-glutamate + 2 ADP + phosphate + 2 H(+) [RHEA:18633]
  hydrogencarbonate + NH4(+) + 2 ATP = carbamoyl phosphate + 2 ADP + phosphate + 2 H(+) [RHEA:18029]
Step 2 of 3: aspartate carbamoyltransferase (EC 2.1.3.2). Genes: pyrB (HMPREF1092_00665, N9XUT4)
  carbamoyl phosphate + L-aspartate = N-carbamoyl-L-aspartate + phosphate + H(+) [RHEA:20013]

Sub-pathway: orotate from (S)-dihydroorotate (NAD(+) route)
Step 1 of 1: dihydroorotate dehydrogenase (NAD(+)) (EC 1.3.1.14). Genes: pyrD (HMPREF1092_00670, N9XUT9)
  (S)-dihydroorotate + NAD(+) = orotate + NADH + H(+) [RHEA:13513]
  (S)-dihydroorotate + A = orotate + AH2 [RHEA:18073]

Sub-pathway: UMP from orotate
Step 1 of 2: orotate phosphoribosyltransferase (EC 2.4.2.10). Genes: pyrE (HMPREF1092_00671, N9Y5K2)
  orotidine 5'-phosphate + diphosphate = orotate + 5-phospho-alpha-D-ribose 1-diphosphate [RHEA:10380]
Step 2 of 2: orotidine-5'-phosphate decarboxylase (EC 4.1.1.23). Genes: pyrF (HMPREF1092_00668, N9WK29)
  orotidine 5'-phosphate + H(+) = UMP + CO2 [RHEA:11596]

Not placed at a step:
Other members. Genes: pyrK (HMPREF1092_00669, N9Y6Q4)

Pathway: UMP biosynthesis via de novo pathway (pyrimidine metabolism) in Clostridium thermobutyricum.
